Pathway: Carbon fixation in photosynthetic organisms - Cellvibrio sp. PSBB006
KEGG pathway cell00710
Organism: Cellvibrio sp. PSBB006 (Prokaryotes > Bacteria > other Gammaproteobacteria > Cellvibrio)
Projected from a reference pathway through KEGG orthologs, so not all of it need apply to this organism.
Class: Metabolism > Energy metabolism

CAM (Crassulacean acid metabolism), dark (module M00168, complete in this genome):
1) Phosphoenolpyruvate + CO2 => Oxaloacetate. Orthophosphate + Oxaloacetate <=> H2O + Phosphoenolpyruvate + CO2 (R00345, EC 4.1.1.31). Catalysed by phosphoenolpyruvate carboxylase: CBR65_17525.
2) Oxaloacetate => (S)-Malate. (S)-Malate + NAD+ <=> Oxaloacetate + NADH + H+ (R00342, EC 1.1.1.37). Catalysed by malate dehydrogenase: CBR65_02335.

Reductive pentose phosphate cycle (Calvin cycle) (module M00165, partly present):
1) CO2 + D-Ribulose 1,5-bisphosphate => 3-Phospho-D-glycerate. Reaction R00024. No gene is listed for this step.
2) 3-Phospho-D-glycerate => 3-Phospho-D-glyceroyl phosphate. ATP + 3-Phospho-D-glycerate <=> ADP + 3-Phospho-D-glyceroyl phosphate (R01512, EC 2.7.2.3). Catalysed by phosphoglycerate kinase: CBR65_12245.
3) 3-Phospho-D-glyceroyl phosphate => D-Glyceraldehyde 3-phosphate. D-Glyceraldehyde 3-phosphate + Orthophosphate + NAD+ <=> 3-Phospho-D-glyceroyl phosphate + NADH + H+ (R01061, EC 1.2.1.12). Catalysed by glyceraldehyde 3-phosphate dehydrogenase (phosphorylating): CBR65_07385.
4) D-Glyceraldehyde 3-phosphate <=> Glycerone phosphate (R01015, EC 5.3.1.1). Catalysed by triosephosphate isomerase (TIM): CBR65_08920, CBR65_09450.
5) D-Glyceraldehyde 3-phosphate + Glycerone phosphate => D-Fructose 1,6-bisphosphate. D-Fructose 1,6-bisphosphate <=> Glycerone phosphate + D-Glyceraldehyde 3-phosphate (R01068, EC 4.1.2.13). Catalysed by fructose-bisphosphate aldolase, class II: CBR65_09445.
6) D-Fructose 1,6-bisphosphate => D-Fructose 6-phosphate. D-Fructose 1,6-bisphosphate + H2O <=> D-Fructose 6-phosphate + Orthophosphate (R00762, EC 3.1.3.11). Catalysed by fructose-1,6-bisphosphatase I: CBR65_09440.
7) D-Fructose 6-phosphate + D-Glyceraldehyde 3-phosphate <=> D-Erythrose 4-phosphate + D-Xylulose 5-phosphate (R01067, EC 2.2.1.1). Catalysed by transketolase: CBR65_12255.
8) D-Erythrose 4-phosphate + Glycerone phosphate => Sedoheptulose 1,7-bisphosphate. Sedoheptulose 1,7-bisphosphate <=> Glycerone phosphate + D-Erythrose 4-phosphate (R01829, EC 4.1.2.13). Catalysed by fructose-bisphosphate aldolase, class II: CBR65_09445.
9) From the product of step 7: D-Erythrose 4-phosphate + D-Fructose 6-phosphate => Sedoheptulose 7-phosphate + D-Glyceraldehyde 3-phosphate. Sedoheptulose 7-phosphate + D-Glyceraldehyde 3-phosphate <=> D-Erythrose 4-phosphate + D-Fructose 6-phosphate (R08575, EC 2.2.1.2). Catalysed by transaldolase: CBR65_06435.
10) From the product of step 8: Sedoheptulose 1,7-bisphosphate => Sedoheptulose 7-phosphate. Reaction R01845. No gene is listed for this step.
11) Sedoheptulose 7-phosphate + D-Glyceraldehyde 3-phosphate <=> D-Ribose 5-phosphate + D-Xylulose 5-phosphate (R01641, EC 2.2.1.1). Catalysed by transketolase: CBR65_12255.
12) D-Ribose 5-phosphate <=> D-Ribulose 5-phosphate (R01056, EC 5.3.1.6). Catalysed by ribose 5-phosphate isomerase A: CBR65_11745.
13) From the product of step 11: D-Xylulose 5-phosphate => D-Ribulose 5-phosphate. D-Ribulose 5-phosphate <=> D-Xylulose 5-phosphate (R01529, EC 5.1.3.1). Catalysed by ribulose-phosphate 3-epimerase: CBR65_19845.
14) D-Ribulose 5-phosphate => D-Ribulose 1,5-bisphosphate. Reaction R01523. No gene is listed for this step.

Modules complete in this genome:
* CAM (Crassulacean acid metabolism), dark (M00168)
